188915.3 (emmamglass/ProbioticsAndWomensHealth): Porphyrin and chlorophyll metabolism
Organism: Mycobacterium engbaekii
35 reactions and 54 genes.
The model file names no subsystems; reactions are grouped by the subsystem or pathway that their identifiers have in BiGG, VMH, KEGG or MetaCyc, so a group may be only a fragment of its pathway.
The model names genes by KEGG entries, such as mhib:MHIB_34690. These are probably homologs, not this organism's own genes.

1. Ferroxidase, Iron Ii:Oxygen Oxidoreductase (rxn31826_c), EC 1.16.3.1
   4 Fe2+ + O2 + 4 H+ <-> 4 fe3 + 2 H2O  (cytosol)
   Genes: mhib:MHIB_34690 or mjl:Mjls_5419 or mhib:MHIB_14410 or dgi:Desgi_3717

2. (S)-4-Amino-5-oxopentanoate 4,5-aminomutase (rxn38136_c), EC 5.4.3.8
   L-Glutamate1-semialdehyde <-> 5-Aminolevulinate  (cytosol)
   Genes: mhib:MHIB_40440 or ami:Amir_3134 or mshg:MSG_04342 or kal:KALB_8419

3. 5-Aminolevulinate hydro-lyase(adding 5-aminolevulinate and (rxn28081_c), EC 4.2.1.24
   2 5-Aminolevulinate -> Porphobilinogen + 2 H2O + H+  (cytosol)
   Genes: mhib:MHIB_40320

4. (4-[2-carboxyethyl]-3-[carboxymethyl]pyrrol-2-yl)methyltransferase (hydrolysing) (rxn30743_c), EC 2.5.1.61, 4.3.1.8
   H2O + 4 Porphobilinogen -> 4 NH3 + Hydroxymethylbilane  (cytosol)
   Genes: mhib:MHIB_40300

5. Hydroxymethylbilane hydro-lyase(cyclizing) (rxn31104_c), EC 4.2.1.75
   Hydroxymethylbilane <-> UroporphyrinogenIII + H2O  (cytosol)
   Genes: eda:GWR55_09370 or ial:IALB_0540 or mter:4434518_00225 or mhib:MHIB_32780 or mhib:MHIB_40310

6. Uroporphyrinogen Iii Decarboxylase (rxn27432_c), EC 4.1.1.37
   4 H+ + UroporphyrinogenIII -> CoproporphyrinogenIII + 4 CO2  (cytosol)
   Genes: mhib:MHIB_18740

7. Coproporphyrinogen-Iii:S-Adenosyl-L-Methionine Oxidoreductase(Decarboxylating) (rxn32318_c), EC 1.3.98.3, 1.3.99.22
   2 S-Adenosyl-L-methionine + CoproporphyrinogenIII <-> 2 5'-Deoxyadenosine + 2 CO2 + 2 L-Methionine + ProtoporphyrinogenIX  (cytosol)
   Genes: csr:Cspa_c34350 or tro:trd_1436

8. Protoporphyrinogen Oxidase (Ppox) (rxn31241_c), EC 1.3.3.4
   2 ProtoporphyrinogenIX + 3 O2 <-> 6 H2O + 2 Protoporphyrin  (cytosol)
   Genes: mhib:MHIB_18730

9. FCLT (rxn30378_c), EC 4.99.1.1
   Protoporphyrin + Fe2+ <-> Heme + 2 H+  (cytosol)
   Genes: mhib:MHIB_16770 or acij:JS278_00702

10. Heme O Biosynthesis (rxn38143_c), EC 2.5.1.-
   H2O + Heme + Farnesyldiphosphate <-> hemeO + PPi + H+  (cytosol)
   Genes: mhib:MHIB_17090

11. Magnesium-protoporphyrin IX chelatase (rxn38539_c), EC 6.6.1.1
   Mg + H2O + ATP + Protoporphyrin <-> ADP + Phosphate + 3 H+ + Mg-protoporphyrin IX  (cytosol)
   Genes: hnv:DDQ68_09685 or mtuh:I917_06755 or mka:MK0192 or mhib:MHIB_04070

12. Magnesium Protoporphyrin Ix Methyltransferase (rxn38512_c), EC 2.1.1.11
   Mg-protoporphyrin IX + S-Adenosyl-L-methionine + H+ <-> Mg-Protoporphyrin IX 13-monomethyl ester + S-Adenosyl-homocysteine  (cytosol)
   Genes: tom:BWR18_20095 or aol:S58_58950

13. Uroporphyrinogen Methyltransferase (rxn35413_c), EC 2.1.1.107
   2 S-Adenosyl-L-methionine + UroporphyrinogenIII <-> 2 S-Adenosyl-homocysteine + H+ + Precorrin 2  (cytosol)
   Genes: mhib:MHIB_20170 or bfa:Bfae_18840 or metx:A3862_19300 or mhib:MHIB_40310

14. S-Adenosyl-L-Methionine:Cobalt-Precorrin-5B (C1)-Methyltransferase (rxn07587_c), EC 2.1.1.195
   Cobalt-precorrin 5B + S-Adenosyl-L-methionine <-> Cobalt-precorrin 6 + S-Adenosyl-homocysteine + H+  (cytosol)
   Genes: fpra:CG447_11805 or pth:PTH_0951 or fpa:FPR_29210

15. Precorrin 5 <=> Precorrin 6X (rxn03534_c), EC 2.1.1.152
   Precorrin 5 + H2O + S-Adenosyl-L-methionine <-> Precorrin 6A + S-Adenosyl-homocysteine + Acetate + 2 H+  (cytosol)
   Genes: mbry:B1812_16085

16. S-Adenosyl-L-methionine:uroporphyrin-III C-methyltransferase (rxn02774_c), EC 1.3.1.76
   Precorrin 2 + NAD <-> Sirohydrochlorin + NADH + 2 H+  (cytosol)
   Genes: mhib:MHIB_20170 or bfa:Bfae_18840 or metx:A3862_19300

17. Sirohydrochlorin Ferrochelatase (rxn28987_c), EC 4.99.1.4
   Sirohydrochlorin + Fe2+ <-> Siroheme + 2 H+  (cytosol)
   Genes: mhib:MHIB_20170 or bfa:Bfae_18840 or metx:A3862_19300

18. Anaerobic Cobalt Chelatase (rxn37661_c), EC 4.99.1.3
   Co2+ + Sirohydrochlorin <-> Cobalt-precorrin 2 + 2 H+  (cytosol)
   Genes: kal:KALB_1452 or tdf:H9L22_02770

19. RXN-10642 (rxn35415_c), EC 4.1.1.37
   UroporphyrinogenI + 4 H+ -> CoproporphyrinogenI + 4 CO2  (cytosol)
   Genes: mhib:MHIB_18740

20. chlorophyllide-a:NADP+ oxidoreductase (rxn04705_c), EC 1.3.1.75
   Divinylprotochlorophyllide + NADPH + H+ <-> Protochlorophyllide + NADP  (cytosol)
   Genes: erk:CD351_15145

21. Chlorophyllide-a:NADP+ 7,8-oxidoreductase (rxn02716_c), EC 1.3.1.33
   Chlorophyllide + NADP <-> Protochlorophyllide + NADPH + H+  (cytosol)
   Genes: syx:SynWH7803_2446 or cgc:Cyagr_2400 or synd:KR52_03095

22. 4VCR (rxn28310_c), EC 1.3.1.75
   Chlorophyllide + NADP <-> Divinyl chlorophyllide a + NADPH + H+  (cytosol)
   Genes: erk:CD351_15145

23. RXN-5285 (rxn28309_c), EC 1.3.1.33
   NADPH + H+ + Divinylprotochlorophyllide <-> NADP + Divinyl chlorophyllide a  (cytosol)
   Genes: syx:SynWH7803_2446 or cgc:Cyagr_2400 or synd:KR52_03095

24. CobT (rxn38087_c), EC 2.4.2.21
   Dimethylbenzimidazole + Nicotinate ribonucleotide <-> H+ + Niacin + alpha-Ribazole 5'-phosphate  (cytosol)
   Genes: mhib:MHIB_11400 or bpsa:BBU_1201

25. alpha-ribazole 5-phosphate phosphatase (rxn03150_c), EC 3.1.3.73
   alpha-Ribazole 5'-phosphate + H2O -> alpha-Ribazole + Phosphate  (cytosol)
   Genes: tsm:ASU32_15100 or mhib:MHIB_11030 or mit:OCO_46890 or mid:MIP_07095

26. Cobs (rxn19322_c), EC 2.7.8.26
   alpha-Ribazole + Adenosylcobinamide-GDP <-> H+ + GMP + Calomide  (cytosol)
   Genes: mhib:MHIB_11390

27. Atp:Cob(I)Alamin Co-Beta-Adenosyltransferase (rxn08194_c), EC 2.5.1.17
   Cbl + ATP <-> Calomide + Triphosphate  (cytosol)
   Genes: mhib:MHIB_08060

28. ATP:cobinamide Cobeta-adenosyltransferase (rxn05029_c), EC 2.5.1.17
   Cobinamide + ATP <-> Triphosphate + Adenosyl cobinamide  (cytosol)
   Genes: mhib:MHIB_08060

29. ATP:cob(I)yrinic acid-a,c-diamide Cobeta-adenosyltransferase (rxn03535_c), EC 2.5.1.17
   Cob(I)yrinate diamide + ATP <-> Adenosyl cobyrinate diamide + Triphosphate  (cytosol)
   Genes: mhib:MHIB_08060

30. adenosylcobyric acid synthase (glutamine-hydrolysing) (rxn03540_c), EC 6.3.5.10
   Adenosyl cobyrinate diamide + 4 H2O + 4 ATP + 4 L-Glutamine <-> Adenosylcobyric acid + 4 ADP + 4 Phosphate + 4 L-Glutamate + 4 H+  (cytosol)
   Genes: mhib:MHIB_25870 or mwo:MWSIV6_1163

31. Adenosylcobinamide-Phosphate Synthase (rxn24142_c), EC 6.3.1.10
   (R)-1-Aminopropan-2-yl phosphate + ATP + Adenosylcobyric acid <-> ADP + Phosphate + H+ + Adenosyl cobinamide phosphate  (cytosol)
   Genes: mhib:MHIB_25820

32. rxn04413 (rxn04413_c), EC 2.7.1.156
   Adenosyl cobinamide + GTP <-> Adenosyl cobinamide phosphate + GDP + H+  (cytosol)
   Genes: mhib:MHIB_39530 or adg:Adeg_1704

33. Adenosyl cobinamide phosphate guanyltransferase (rxn03537_c), EC 2.7.7.62
   GTP + Adenosyl cobinamide phosphate <-> Adenosylcobinamide-GDP + PPi  (cytosol)
   Genes: mhib:MHIB_39530 or adg:Adeg_1704

34. Adenosyl cobinamide kinase (rxn03536_c), EC 2.7.1.156
   Adenosyl cobinamide + ATP <-> Adenosyl cobinamide phosphate + ADP + H+  (cytosol)
   Genes: mhib:MHIB_39530 or adg:Adeg_1704

35. adenosylcobyric acid:(R)-1-aminopropan-2-ol ligase (ADP-forming) (rxn05054_c), EC 6.3.1.10
   1-Aminopropan-2-ol + ATP + Adenosylcobyric acid <-> ADP + Phosphate + H+ + Adenosyl cobinamide  (cytosol)
   Genes: mhib:MHIB_25820